# Coenzyme metabolism > tetrapyrrol biosynthesis > 5-aminolevulinic acid formation > glutamyl-tRNA synthetase (GluRS)

Organism: Capsicum annuum
Source: MapMan bin assignment (PLAZA 5.0)

Genes assigned to this bin (1):
- CAN.G1645.8

Identifier: 7.12.1.1
Parent bin: Coenzyme metabolism > tetrapyrrol biosynthesis > 5-aminolevulinic acid formation
